Solute transport > carrier-mediated transport > DMT superfamily > NST-TPT group > nucleotide sugar transporter (UTR7)
Digitaria exilis, MapMan bin assignment (PLAZA 5.0)

Identifier: 24.2.1.1.8
Parent bin: Solute transport > carrier-mediated transport > DMT superfamily > NST-TPT group

Genes assigned to this bin (4):
Dexi4A01G0006570, Dexi4B01G0004190, DexiUA01G0002670, DexiUA01G0011280
